(R)-pantothenate biosynthesis in Spartinivicinus marinus

Class: Cofactor biosynthesis. Proteins placed by automatic annotation (unreviewed entries).

Sub-pathway: (R)-pantoate from 3-methyl-2-oxobutanoate
Step 1 of 2: 3-methyl-2-oxobutanoate hydroxymethyltransferase (EC 2.1.2.11). Genes: panB (H0A36_14885, A0A853IBQ6)
  (6R)-5,10-methylene-5,6,7,8-tetrahydrofolate + 3-methyl-2-oxobutanoate + H2O = 2-dehydropantoate + (6S)-5,6,7,8-tetrahydrofolate [RHEA:11824]
Step 2 of 2: 2-dehydropantoate 2-reductase (EC 1.1.1.169). Genes: H0A36_21740 (A0A853I5M6)
  (R)-pantoate + NADP(+) = 2-dehydropantoate + NADPH + H(+) [RHEA:16233]

Sub-pathway: beta-alanine from L-aspartate
Step 1 of 1: aspartate 1-decarboxylase (EC 4.1.1.11). Genes: panD (H0A36_14875, A0A853I3U3)
  L-aspartate + H(+) = beta-alanine + CO2 [RHEA:19497]

Sub-pathway: (R)-pantothenate from (R)-pantoate and beta-alanine
Step 1 of 1: pantoate--beta-alanine ligase (AMP-forming) (EC 6.3.2.1). Genes: panC (H0A36_14880, A0A853I000)
  (R)-pantoate + beta-alanine + ATP = (R)-pantothenate + AMP + diphosphate + H(+) [RHEA:10912]
